A KEGG organism pathway
Organism: Methanosarcina sediminis Mfa9
Projected from a reference pathway through KEGG orthologs, so not all of it need apply to this organism.
Only part of this genome's gene assignments is listed here.

Reactions
* (S)-3-Hydroxy-3-methylglutaryl-CoA => (R)-Mevalonate. (R)-Mevalonate + CoA + 2 NADP+ <=> (S)-3-Hydroxy-3-methylglutaryl-CoA + 2 NADPH + 2 H+ (R02082, EC 1.1.1.34). Catalysed by hydroxymethylglutaryl-CoA reductase (NADPH): hmgA (ACSAZK_15135).

This pathway is Terpenoid backbone biosynthesis - Methanosarcina sediminis Mfa9.
KEGG pathway msds00900
Class: Metabolism > Metabolism of terpenoids and polyketides

Terpenoids, also known as isoprenoids, are a large class of natural products consisting of isoprene (C5) units. There are two biosynthetic pathways, the mevalonate pathway and the non-mevalonate pathway or the MEP/DOXP pathway, for the terpenoid building blocks: isopentenyl diphosphate (IPP) and dimethylallyl diphosphate (DMAPP). The action of prenyltransferases then generates higher-order building blocks: geranyl diphosphate (GPP), farsenyl diphosphate (FPP), and geranylgeranyl diphosphate (GGPP), which are the precursors of monoterpenoids (C10), sesquiterpenoids (C15), and diterpenoids (C20), respectively. Condensation of these building blocks gives rise to the precursors of sterols (C30) and carotenoids (C40). The MEP/DOXP pathway is absent in higher animals and fungi, but in green plants the MEP/DOXP and mevalonate pathways co-exist in separate cellular compartments. The MEP/DOXP pathway, operating in the plastids, is responsible for the formation of essential oil monoterpenes and linalyl acetate, some sesquiterpenes, diterpenes, and carotenoids and phytol. The mevalonate pathway, operating in the cytosol, gives rise to triterpenes, sterols, and most sesquiterpenes.

Modules complete in this genome
* C5 isoprenoid biosynthesis, mevalonate pathway, archaea (M00849)
